MapMan bin: RNA biosynthesis > RNA polymerase II-dependent transcription > transcription co-activation > MEDIATOR complex > middle module > component MED9
Species: Triticum turgidum
Database: MapMan bin assignment (PLAZA 5.0)
Identifier: 15.3.4.4.2.3
Parent bin: RNA biosynthesis > RNA polymerase II-dependent transcription > transcription co-activation > MEDIATOR complex > middle module

Genes assigned to this bin (2):
- TRITD3Av1G017680
- TRITD3Bv1G021360
